2025884.3 (emmamglass/ProbioticsAndWomensHealth): Cyanoamino acid metabolism
Organism: Aggregatibacter kilianii
3 reactions and 3 genes.
The model file names no subsystems; reactions are grouped by the subsystem or pathway that their identifiers have in BiGG, VMH, KEGG or MetaCyc, so a group may be only a fragment of its pathway.
Identifiers like now:GBF35_11770 are KEGG genes, often of other species, which seem to stand in for this genome's matching genes.

1. (R)-Prunasin beta-D-glucohydrolase, EC 3.2.1.118
   H2O + (R)-Prunasin <=> Mandelonitrile + ALPHA-D-GLUCOSE  (cytosol)
   Genes: now:GBF35_11770 or noa:BKM31_32915

2. amygdalin beta-glucosidase, EC 3.2.1.117
   (R)-Prunasin + ALPHA-D-GLUCOSE <=> (R)-Amygdalin + H2O  (cytosol)
   Genes: now:GBF35_11770 or noa:BKM31_32915

3. (5-Glutamyl)-peptide:amino-acid 5-glutamyltransferase, EC 2.3.2.2
   L-3-Cyanoalanine + L-Glutamate <=> gamma-Glutamyl-beta-cyanoalanine + H2O  (cytosol)
   Genes: aap:NT05HA_0414

Genes: now:GBF35_11770, noa:BKM31_32915, aap:NT05HA_0414